A KEGG organism pathway
Organism: Lysobacter soyae (Prokaryotes > Bacteria > other Gammaproteobacteria > Lysobacter)
The steps and any description are KEGG's general ones. This genome's genes are matched to them by orthology.
Only part of this genome's gene assignments is listed here.

Reactions:
Malonyl-CoA + Acyl-carrier protein => Malonyl-[acyl-carrier protein]. Malonyl-CoA + Acyl-carrier protein <=> CoA + Malonyl-[acyl-carrier protein] (R01626, EC 2.3.1.39). Catalysed by [acyl-carrier-protein] S-malonyltransferase: fabD (H8L67_06280).

The pathway described above: Mycolic acid biosynthesis - Lysobacter soyae
KEGG pathway lsy00074
Class: Metabolism > Lipid metabolism
